Cobalamine/B12 biosynthesis in Methanohalobium evestigatum Z-7303

Genome GCF_000196655.1 (Euryarchaeota); 18 of 24 orthologous groups present.

- CysG, Uroporphyrinogen-III C-methyltransferase (COG0007; EC 2.1.1.107): METEV_RS01510 (WP_013193798.1, 250 aa)
- CobF, Precorrin-2 methylase (COG2243; EC 2.1.1.130): METEV_RS00540 (WP_013193603.1, 210 aa)
- CobJ, Precorrin-3B methylase (COG1010; EC 2.1.1.131): METEV_RS00560 (WP_013193605.1, 264 aa)
- CobM, Precorrin-4 methylase (COG2875; EC 2.1.1.133;EC 2.1.1.271): METEV_RS00545 (WP_013193604.1, 243 aa)
- CobL, Precorrin-6B methylase 1 (COG2241; EC 2.1.1.132): METEV_RS10965 (WP_013195582.1, 194 aa)
- CobL, Precorrin-6B methylase 2 (COG2242; EC 2.1.1.132): METEV_RS00535 (WP_013193602.1, 188 aa)
- CobH, Precorrin-8X methylmutase CbiC/CobH (COG2082; EC 5.4.99.61): METEV_RS00565 (WP_013193606.1, 243 aa)
- CobB, Cobyrinic acid a,c-diamide synthase (COG1797; EC 6.3.5.9;EC6.3.5.11): METEV_RS02770 (WP_013194033.1, 491 aa), METEV_RS05590 (WP_013194575.1, 440 aa)
- CobN, Cobalamin biosynthesis protein CobN, Mg-chelatase (COG1429; EC 6.6.1.2): METEV_RS06295 (WP_013194699.1, 1543 aa)
- CobQ, Cobyric acid synthase (COG1492; EC 6.3.5.10): METEV_RS00530 (WP_013193601.1, 497 aa)
- CbiB, Cobalamin biosynthesis protein CobD/CbiB (COG1270; EC 6.3.1.10): METEV_RS01005 (WP_013193700.1, 330 aa)
- CobY, GTP:adenosylcobinamide-phosphate guanylyltransferase (COG2266; EC 2.7.7.62): METEV_RS00990 (WP_013193697.1, 208 aa)
- CobS, Cobalamin synthase CobS (adenosylcobinamide-GDP ribazoletransferase) (COG0368; EC 2.7.8.26): METEV_RS00995 (WP_013193698.1, 272 aa)
- SirB, Sirohydrochlorin ferrochelatase (COG2138; EC 4.99.1.3): METEV_RS02790 (WP_013194037.1, 134 aa)
- CbiG, Cobalt-precorrin 5A hydrolase (COG2073; EC 3.7.1.12): METEV_RS00550 (WP_269634946.1, 148 aa), METEV_RS00555 (WP_232216868.1, 119 aa)
- CbiD, Cobalt-precorrin-5B methyltransferase (COG1903; EC 2.1.1.195): METEV_RS10970 (WP_013195583.1, 338 aa)
- CobT, NaMN:DMB phosphoribosyltransferase (COG2038; EC 2.4.2.21): METEV_RS09600 (WP_013195309.1, 357 aa)
- CbiZ, Adenosylcobinamide hydrolase (COG1865; EC 3.5.1.90): METEV_RS11080 (WP_013195604.1, 203 aa)
Not found in this genome: CobK (COG2099), CobT2 (COG4547), BtuR (COG2109), PduO (COG2096), CobU (COG2087), CbiK (COG4822)
